Base excision repair - Rathayibacter rathayi
KEGG pathway rry03410
Organism: Rathayibacter rathayi (Prokaryotes > Bacteria > Actinomycetota > Rathayibacter)
The steps and any description are KEGG's general ones. This genome's genes are matched to them by orthology.
Class: Genetic Information Processing > Replication and repair

## Genes
- C1O28_08775: uracil-DNA glycosylase [K03648; EC 3.2.2.27]
- C1O28_07990: A/G-specific adenine glycosylase [K03575; EC 3.2.2.31]
- C1O28_04360: DNA-3-methyladenine glycosylase [K03652; EC 3.2.2.21]
- C1O28_06995: bifunctional DNA-formamidopyrimidine glycosylase/DNA-(apurinic or apyrimidinic site) lyase [K10563; EC 3.2.2.23, 4.2.99.18]
- C1O28_05135: endonuclease VIII [K10563; EC 3.2.2.23, 4.2.99.18]
- C1O28_01405: Fpg/Nei family DNA glycosylase [K05522; EC 3.2.2.-, 4.2.99.18]
- C1O28_06415: DNA glycosylase [K05522; EC 3.2.2.-, 4.2.99.18]
- C1O28_11085: DNA-3-methyladenine glycosylase 2 family protein [K13529; EC 3.2.2.21]
- C1O28_04010: DNA-3-methyladenine glycosylase 2 family protein [K13529; EC 3.2.2.21]
- C1O28_08120: DNA-3-methyladenine glycosylase I [K01246; EC 3.2.2.20]
- xth (C1O28_12840): exodeoxyribonuclease III [K01142; EC 3.1.11.2]
- C1O28_03195: exodeoxyribonuclease III [K01142; EC 3.1.11.2]
- C1O28_05525: DNA polymerase I [K02335; EC 2.7.7.7]
- C1O28_06625: NAD-dependent DNA ligase LigA [K01972; EC 6.5.1.2]
